2804917.10 (emmamglass/ProbioticsAndWomensHealth): Lipoic acid metabolism
Organism: Corynebacterium pseudokroppenstedtii
3 reactions and 3 genes.
The model file names no subsystems; reactions are grouped by the subsystem or pathway that their identifiers have in BiGG, VMH, KEGG or MetaCyc, so a group may be only a fragment of its pathway.
The model names genes by KEGG entries, such as ckp:ckrop_0699. These are probably homologs, not this organism's own genes.

- Apoprotein + Octanoyl-ACP <=> Protein N6-(octanoyl)lysine + H+ + ACP in the cytosol. octanoyl-[acp]:protein N6-octanoyltransferase (EC 2.3.1.181), encoded by ckp:ckrop_0699.
- (R)-Lipoic acid + ATP => PPi + Lipoyl-AMP in the cytosol. ATP:lipoate adenylyltransferase (EC 2.7.7.63), encoded by ckp:ckrop_0508 or ckp:ckrop_1730.
- Lipoyl-AMP + Apoprotein <=> AMP + 2 H+ + Protein N6-(lipoyl)lysine in the cytosol. rxn07585 (EC 2.7.7.63), encoded by ckp:ckrop_0508 or ckp:ckrop_1730.